Starch and sucrose metabolism in Flavobacterium frigidarium
Subsystem of Flavobacterium_frigidarium_A3_bc50_testmultiplegenomes (TheMEMOLab/SalmonMicrobialGenomeAtlas_SMGA), a genome-scale metabolic model of Flavobacterium frigidarium. It holds 5 reactions and 5 genes.

1. 1,4-beta-D-Glucan glucohydrolase, EC 3.2.1.21, 3.2.1.74
   cellobiose + Water => 2 D-glucose  (cytosol)
   Genes: Flavobacterium_frigidarium_A3_bc50__testmultiplegenomes.RAST.CDS.2359 or Flavobacterium_frigidarium_A3_bc50__testmultiplegenomes.RAST.CDS.2543 or Flavobacterium_frigidarium_A3_bc50__testmultiplegenomes.RAST.CDS.2910

2. Maltose phosphorylase
   Maltose + hydrogenphosphate <=> beta D-Glucose 1-phosphate + D-glucose  (cytosol)
   Genes: Flavobacterium_frigidarium_A3_bc50__testmultiplegenomes.RAST.CDS.538

3. alpha,alpha-Trehalose:orthophosphate beta-D-glucosyltransferase
   hydrogenphosphate + Trehalose <=> beta D-Glucose 1-phosphate + D-glucose  (cytosol)
   Genes: Flavobacterium_frigidarium_A3_bc50__testmultiplegenomes.RAST.CDS.538

4. alpha,alpha-trehalose-phosphate synthase (UDP-forming), EC 2.4.1.15
   D-Glucose 6-phosphate + UDPglucose => proton + alpha,alpha-Trehalose 6-phosphate + UDP  (cytosol)
   Genes: Flavobacterium_frigidarium_A3_bc50__testmultiplegenomes.RAST.CDS.1724

5. trehalose-phosphatase, EC 3.1.3.12
   Water + alpha,alpha-Trehalose 6-phosphate => hydrogenphosphate + Trehalose  (cytosol)
   Genes: Flavobacterium_frigidarium_A3_bc50__testmultiplegenomes.RAST.CDS.1724